Multi-process regulation > phosphatidylinositol and inositol phosphate system > degradation > myo-inositol-1-phosphate phosphatase
Actinidia chinensis, MapMan bin assignment (PLAZA 5.0)

Identifier: 27.5.2.1
Parent bin: Multi-process regulation > phosphatidylinositol and inositol phosphate system > degradation

Genes assigned to this bin (2):
- Actinidia11890
- Actinidia39274
